# Chromatin organisation > DNA methylation > RNA-independent DNA methylation > BRAT1-BRP1 anti-silencing regulator complex > component BRP1

Organism: Aquilegia oxysepala
Source: MapMan bin assignment (PLAZA 5.0)

Genes assigned to this bin (1):
- Aqoxy1G02305

Identifier: 12.5.2.6.2
Parent bin: Chromatin organisation > DNA methylation > RNA-independent DNA methylation > BRAT1-BRP1 anti-silencing regulator complex
